Glycolysis / Gluconeogenesis in Methanococcoides methylutens MM1
Subsystem of KBase model GCF_000970325.1, a genome-scale metabolic model of Methanococcoides methylutens MM1. It holds 14 reactions and 14 genes.
The model file names no subsystems; reactions are grouped by the subsystem or pathway that their identifiers have in BiGG, VMH, KEGG or MetaCyc, so a group may be only a fragment of its pathway.

1. ATP:pyruvate 2-O-phosphotransferase, EC 2.7.1.40
   ATP + Pyruvate ⇌ ADP + Phosphoenolpyruvate + H+  (cytosol)
   Genes: pyk [MCMEM_RS04805]

2. 2-phospho-D-glycerate hydro-lyase (phosphoenolpyruvate-forming), EC 4.2.1.11
   2-Phospho-D-glycerate ⇌ H2O + Phosphoenolpyruvate  (cytosol)
   Genes: eno [MCMEM_RS11490]

3. Acetaldehyde:NAD+ oxidoreductase, EC 1.2.1.3, 1.2.1.5
   H2O + NAD + Acetaldehyde → NADH + Acetate + 2 H+  (cytosol)
   Genes: MCMEM_RS08600

4. Acetate:CoA ligase (AMP-forming), EC 6.2.1.1
   ATP + CoA + Acetate ⇌ PPi + AMP + Acetyl-CoA + H+  (cytosol)
   Genes: acs [MCMEM_RS07925] and MCMEM_RS06575 and acs [MCMEM_RS07135]

5. 2-Phospho-D-glycerate 2,3-phosphomutase, EC 5.4.2.1, 5.4.2.11, 5.4.2.12
   2-Phospho-D-glycerate ⇌ 3-Phosphoglycerate  (cytosol)
   Genes: gpmI [MCMEM_RS00760]

6. ATP:3-phospho-D-glycerate 1-phosphotransferase, EC 2.7.2.3
   ATP + 3-Phosphoglycerate ⇌ ADP + 1,3-Bisphospho-D-glycerate  (cytosol)
   Genes: MCMEM_RS09740

7. D-Glyceraldehyde-3-phosphate:NAD+ oxidoreductase(phosphorylating), EC 1.2.1.12, 1.2.1.59
   NAD + Phosphate + Glyceraldehyde3-phosphate ⇌ NADH + H+ + 1,3-Bisphospho-D-glycerate  (cytosol)
   Genes: MCMEM_RS05250

8. 3-Phospho-D-glyceroyl phosphate phosphohydrolase, EC 3.6.1.7
   H2O + 1,3-Bisphospho-D-glycerate → Phosphate + H+ + 3-Phosphoglycerate  (cytosol)
   Genes: MCMEM_RS09535

9. D-Glyceraldehyde-3-phosphate:NADP+ oxidoreductase(phosphorylating), EC 1.2.1.13, 1.2.1.59
   NADPH + H+ + 1,3-Bisphospho-D-glycerate → NADP + Phosphate + Glyceraldehyde3-phosphate  (cytosol)
   Genes: MCMEM_RS05250

10. D-glyceraldehyde-3-phosphate aldose-ketose-isomerase, EC 5.3.1.1
   Glyceraldehyde3-phosphate ⇌ Glycerone-phosphate  (cytosol)
   Genes: tpiA [MCMEM_RS01180]

11. alpha-D-Glucose 6-phosphate ketol-isomerase, EC 5.1.3.15, 5.3.1.9
   D-glucose-6-phosphate ⇌ beta-D-Glucose 6-phosphate  (cytosol)
   Genes: MCMEM_RS10675

12. beta-D-Glucose 6-phosphate ketol-isomerase, EC 5.3.1.9
   beta-D-Glucose 6-phosphate ⇌ D-fructose-6-phosphate  (cytosol)
   Genes: MCMEM_RS10675

13. pyruvate:thiamin diphosphate acetaldehydetransferase (decarboxylating), EC 1.2.4.1, 2.2.1.6, 4.1.1.1
   Pyruvate + TPP + H+ → CO2 + 2-Hydroxyethyl-ThPP  (cytosol)
   Genes: MCMEM_RS04135 and MCMEM_RS07420 and ilvN [MCMEM_RS07425]

14. alpha-D-Glucose 1-phosphate 1,6-phosphomutase, EC 5.4.2.2, 5.4.2.5
   D-glucose-6-phosphate → Glucose-1-phosphate  (cytosol)